Organism: Acer truncatum
Source: MapMan bin assignment (PLAZA 5.0)

Genes assigned to this bin (1):
- Atru.chr6.2356

MapMan bin: Cytoskeleton organisation > actin and tubulin folding > CCT chaperonin folding complex > subunit gamma (CCT3)
Identifier: 20.3.1.3
Parent bin: Cytoskeleton organisation > actin and tubulin folding > CCT chaperonin folding complex
